Cysteine biosynthesis in Sediminicola YIK13

Genome GCF_001430825.1 (Bacteroidota); 5 of 8 orthologous groups present.

- CysN, Sulfate adenylyltransferase large subunit (COG2895; EC 2.7.7.4): SB49_RS15220 (WP_062058376.1, 415 aa)
  sulfate + ATP + H(+) = adenosine 5'-phosphosulfate + diphosphate
- CysH, Phosphoadenylyl sulfate (PAPS) reductase (COG0175; EC 1.8.4.8): SB49_RS15210 (WP_062058373.1, 207 aa), SB49_RS15215 (WP_082591171.1, 315 aa)
  [thioredoxin]-disulfide + sulfite + adenosine 3',5'-bisphosphate + 2 H(+) = [thioredoxin]-dithiol + 3'-phosphoadenylyl sulfate
- CysI, Sulfite reductase beta subunit (hemoprotein) (COG0155; EC 1.8.1.2): SB49_RS15225 (WP_062058377.1, 696 aa)
  hydrogen sulfide + 3 NADP(+) + 3 H2O = sulfite + 3 NADPH + 4 H(+)
- CysE, Serine acetyltransferase (COG1045; EC 2.3.1.30): SB49_RS02385 (WP_200960641.1, 216 aa), SB49_RS04365 (WP_062054210.1, 264 aa)
  L-serine + acetyl-CoA = O-acetyl-L-serine + CoA
- CysK, Cysteine synthase (COG0031; EC 2.5.1.47): SB49_RS04370 (WP_062054212.1, 294 aa), SB49_RS04870 (WP_062058871.1, 346 aa), SB49_RS08330 (WP_062055604.1, 326 aa)
  O-acetyl-L-serine + hydrogen sulfide = L-cysteine + acetate
Not found in this genome: MET3 (COG2046), CysC (COG0529), CysJ (COG0369)
